Organism: Erigeron canadensis
Source: MapMan bin assignment (PLAZA 5.0)

Genes assigned to this bin (2):
- ECA240G4485
- ECA234G3897

MapMan bin: Lipid metabolism > lipid degradation > fatty acid degradation > peroxisomal long-chain acyl-CoA synthetase (LACS6/7)
Identifier: 5.7.3.1
Parent bin: Lipid metabolism > lipid degradation > fatty acid degradation
